Myo-inositol degradation into D-glucuronate in Amanita muscaria Koide BX008

Class: Polyol metabolism. Proteins placed by automatic annotation (unreviewed entries).

Sub-pathway: D-glucuronate from myo-inositol
Step 1 of 1: inositol oxygenase (EC 1.13.99.1). Genes: M378DRAFT_169298 (A0A0C2WDE2)
  myo-inositol + O2 = D-glucuronate + H2O + H(+) [RHEA:23696]
